Organism: Croceicoccus marinus. Proteins placed by automatic annotation (unreviewed entries).

Sub-pathway: XMP from IMP
Step 1 of 1: IMP dehydrogenase (EC 1.1.1.205). Genes: guaB (A9D14_02080, A0A1Z1FEC1)
  IMP + NAD(+) + H2O = XMP + NADH + H(+) [RHEA:11708]

Pathway: XMP biosynthesis via de novo pathway (purine metabolism) in Croceicoccus marinus.
